Lipoprotein biosynthesis (N-acyl transfer) in Acidipropionibacterium jensenii

Class: Protein modification. Proteins placed by automatic annotation (unreviewed entries).

Member: apolipoprotein N-acyltransferase (EC 2.3.1.269). Genes: lnt (NCTC13652_00215, A0A448NVT5)
  N-terminal S-1,2-diacyl-sn-glyceryl-L-cysteinyl-[lipoprotein] + a glycerophospholipid = N-acyl-S-1,2-diacyl-sn-glyceryl-L-cysteinyl-[lipoprotein] + a 2-acyl-sn-glycero-3-phospholipid + H(+) [RHEA:48228]
